MapMan bin: RNA biosynthesis > transcriptional regulation > MYB  transcription factor superfamily > transcription factor (MYB)
Species: Petunia axillaris
Database: MapMan bin assignment (PLAZA 5.0)
Identifier: 15.5.2.1
Parent bin: RNA biosynthesis > transcriptional regulation > MYB  transcription factor superfamily

Genes assigned to this bin (131):
Peaxi162Scf00001g00231, Peaxi162Scf00001g00599, Peaxi162Scf00002g00037, Peaxi162Scf00004g02328, Peaxi162Scf00006g00098, Peaxi162Scf00007g00207, Peaxi162Scf00007g00823, Peaxi162Scf00007g02122, Peaxi162Scf00007g02125, Peaxi162Scf00007g02128, Peaxi162Scf00007g02414, Peaxi162Scf00008g02024, Peaxi162Scf00009g00022, Peaxi162Scf00009g00621, Peaxi162Scf00013g00223, Peaxi162Scf00013g01023, Peaxi162Scf00015g01036, Peaxi162Scf00015g03118, Peaxi162Scf00018g00228, Peaxi162Scf00020g02349, Peaxi162Scf00033g00251, Peaxi162Scf00036g00710, Peaxi162Scf00038g01640, Peaxi162Scf00038g01818, Peaxi162Scf00041g01811,
Peaxi162Scf00042g02519, Peaxi162Scf00045g00138, Peaxi162Scf00047g01824, Peaxi162Scf00050g00512, Peaxi162Scf00056g00026, Peaxi162Scf00058g00238, Peaxi162Scf00066g01813, Peaxi162Scf00073g01731, Peaxi162Scf00074g01820, Peaxi162Scf00078g00024, Peaxi162Scf00080g00064, Peaxi162Scf00088g01621, Peaxi162Scf00090g00168, Peaxi162Scf00096g01718, Peaxi162Scf00102g01226, Peaxi162Scf00102g01858, Peaxi162Scf00118g00310, Peaxi162Scf00125g01321, Peaxi162Scf00129g00228, Peaxi162Scf00129g01231, Peaxi162Scf00132g01412, Peaxi162Scf00134g00189, Peaxi162Scf00137g01812, Peaxi162Scf00147g00136, Peaxi162Scf00160g00722,
Peaxi162Scf00164g00073, Peaxi162Scf00164g00216, Peaxi162Scf00165g00111, Peaxi162Scf00165g00128, Peaxi162Scf00166g01118, Peaxi162Scf00170g01335, Peaxi162Scf00170g01336, Peaxi162Scf00171g00047, Peaxi162Scf00177g00512, Peaxi162Scf00191g01323, Peaxi162Scf00194g00218, Peaxi162Scf00203g01315, Peaxi162Scf00222g00521, Peaxi162Scf00222g00715, Peaxi162Scf00228g00914, Peaxi162Scf00268g00046, Peaxi162Scf00269g00088, Peaxi162Scf00273g00087, Peaxi162Scf00274g00625, Peaxi162Scf00276g00412, Peaxi162Scf00284g00077, Peaxi162Scf00304g00919, Peaxi162Scf00304g01018, Peaxi162Scf00305g00045, Peaxi162Scf00311g01112,
Peaxi162Scf00330g00418, Peaxi162Scf00342g00113, Peaxi162Scf00349g00057, Peaxi162Scf00354g00068, Peaxi162Scf00362g00831, Peaxi162Scf00371g00087, Peaxi162Scf00377g00925, Peaxi162Scf00391g00621, Peaxi162Scf00411g00008, Peaxi162Scf00420g00240, Peaxi162Scf00428g00117, Peaxi162Scf00451g00059, Peaxi162Scf00452g00412, Peaxi162Scf00485g00916, Peaxi162Scf00503g00613, Peaxi162Scf00515g00013, Peaxi162Scf00516g00673, Peaxi162Scf00523g00004, Peaxi162Scf00526g00820, Peaxi162Scf00540g00619, Peaxi162Scf00543g00414, Peaxi162Scf00566g00051, Peaxi162Scf00575g00016, Peaxi162Scf00579g00055, Peaxi162Scf00606g00073,
Peaxi162Scf00658g00110, Peaxi162Scf00682g00009, Peaxi162Scf00700g00732, Peaxi162Scf00714g00029, Peaxi162Scf00753g00338, Peaxi162Scf00763g00441, Peaxi162Scf00777g00521, Peaxi162Scf00779g00512, Peaxi162Scf00797g00013, Peaxi162Scf00847g00211, Peaxi162Scf00876g00221, Peaxi162Scf00886g00028, Peaxi162Scf00911g00012, Peaxi162Scf00929g00071, Peaxi162Scf00945g00023, Peaxi162Scf00978g00214, Peaxi162Scf00986g00227, Peaxi162Scf01007g00117, Peaxi162Scf01010g00010, Peaxi162Scf01068g00314, Peaxi162Scf01101g00048, Peaxi162Scf01194g00013, Peaxi162Scf01221g00042, Peaxi162Scf01256g00017, Peaxi162Scf01302g00033,
Peaxi162Scf01314g00012, Peaxi162Scf01464g00024, Peaxi162Scf01819g00004, Peaxi162Scf01969g00021, Peaxi162Scf03779g00019, Peaxi162Scf03974g00003
